Coenzyme A biosynthesis in Echinicola soli

Class: Cofactor biosynthesis. Proteins placed by automatic annotation (unreviewed entries).

Sub-pathway: CoA from (R)-pantothenate
Step 1 of 5: pantothenate kinase (EC 2.7.1.33). Genes: coaX (FKX85_04110, A0A514CF34), coaX (FKX85_06300, A0A514CFS6)
  (R)-pantothenate + ATP = (R)-4'-phosphopantothenate + ADP + H(+) [RHEA:16373]
Step 3 of 5: phosphopantothenoylcysteine decarboxylase (EC 4.1.1.36); phosphopantothenate--cysteine ligase (CTP) (EC 6.3.2.5). Genes: coaBC (FKX85_09835, A0A514CHN9)
  N-[(R)-4-phosphopantothenoyl]-L-cysteine + H(+) = (R)-4'-phosphopantetheine + CO2 [RHEA:16793]
  (R)-4'-phosphopantothenate + L-cysteine + CTP = N-[(R)-4-phosphopantothenoyl]-L-cysteine + CMP + diphosphate + H(+) [RHEA:19397]
Step 4 of 5: pantetheine-phosphate adenylyltransferase (EC 2.7.7.3). Genes: coaD (FKX85_10535, A0A514CI23)
  (R)-4'-phosphopantetheine + ATP + H(+) = 3'-dephospho-CoA + diphosphate [RHEA:19801]
Step 5 of 5: dephospho-CoA kinase (EC 2.7.1.24). Genes: coaE (FKX85_08540, A0A514CHE1)
  3'-dephospho-CoA + ATP = ADP + CoA + H(+) [RHEA:18245]
